Organism: Simkania negevensis Z, genome GCF_000237205.1 (Chlamydiota); 4 of 10 orthologous groups of one pathway present.

- Adk, Adenylate kinase (COG0563; EC 2.7.4.3): SNE_RS03635 (WP_231919517.1, 247 aa), SNE_RS05935 (WP_013943462.1, 204 aa)
- PyrH, Uridylate kinase (COG0528; EC 2.7.4.22): SNE_RS01785 (WP_013942584.1, 241 aa)
- Ndk, Nucleoside diphosphate kinase (COG0105; EC 2.7.4.6): SNE_RS09960 (WP_013944291.1, 141 aa)
- PyrG, CTP synthase (UTP-ammonia lyase) (COG0504; EC 6.3.4.2): SNE_RS05165 (WP_041418806.1, 534 aa)
Not found in this genome: PyrB (COG0540), PyrC (COG0418), AllB (COG0044), PyrD (COG0167), PyrE (COG0461), PyrF (COG0284)

Pathway or system: Pyrimidine biosynthesis.
